Organism: Bacillus thuringiensis. Proteins placed by automatic annotation (unreviewed entries).

Sub-pathway: IMP from 5-formamido-1-(5-phospho-D-ribosyl)imidazole-4-carboxamide
Step 1 of 1: IMP cyclohydrolase (EC 3.5.4.10); phosphoribosylaminoimidazolecarboxamide formyltransferase (EC 2.1.2.3). Genes: purH (CAB88_00880, A0A1W6WGR1)
  IMP + H2O = 5-formamido-1-(5-phospho-D-ribosyl)imidazole-4-carboxamide [RHEA:18445]
  (6R)-10-formyltetrahydrofolate + 5-amino-1-(5-phospho-beta-D-ribosyl)imidazole-4-carboxamide = 5-formamido-1-(5-phospho-D-ribosyl)imidazole-4-carboxamide + (6S)-5,6,7,8-tetrahydrofolate [RHEA:22192]

Sub-pathway: N(1)-(5-phospho-D-ribosyl)glycinamide from 5-phospho-alpha-D-ribose 1-diphosphate
Step 1 of 2: amidophosphoribosyltransferase (EC 2.4.2.14). Genes: purF (CAB88_00865, A0A0K0Q6W1)
  5-phospho-beta-D-ribosylamine + L-glutamate + diphosphate = 5-phospho-alpha-D-ribose 1-diphosphate + L-glutamine + H2O [RHEA:14905]
Step 2 of 2: phosphoribosylamine--glycine ligase (EC 6.3.4.13). Genes: purD (CAB88_00885, A0A1W6WGT4)
  5-phospho-beta-D-ribosylamine + glycine + ATP = N(1)-(5-phospho-beta-D-ribosyl)glycinamide + ADP + phosphate + H(+) [RHEA:17453]

Sub-pathway: N(2)-formyl-N(1)-(5-phospho-D-ribosyl)glycinamide from N(1)-(5-phospho-D-ribosyl)glycinamide (10-formyl THF route)
Step 1 of 1: phosphoribosylglycinamide formyltransferase 1 (EC 2.1.2.2). Genes: purN (CAB88_00875, A0A1B1KZ99)
  N(1)-(5-phospho-beta-D-ribosyl)glycinamide + (6R)-10-formyltetrahydrofolate = N(2)-formyl-N(1)-(5-phospho-beta-D-ribosyl)glycinamide + (6S)-5,6,7,8-tetrahydrofolate + H(+) [RHEA:15053]

Sub-pathway: 5-amino-1-(5-phospho-D-ribosyl)imidazole from N(2)-formyl-N(1)-(5-phospho-D-ribosyl)glycinamide
Step 1 of 2: phosphoribosylformylglycinamidine synthase (EC 6.3.5.3). Genes: purS (CAB88_00850, A0A0G3E0Q2), purL (CAB88_00860, A0A1W6WGT2)
  N(2)-formyl-N(1)-(5-phospho-beta-D-ribosyl)glycinamide + L-glutamine + ATP + H2O = 2-formamido-N(1)-(5-O-phospho-beta-D-ribosyl)acetamidine + L-glutamate + ADP + phosphate + H(+) [RHEA:17129]
Step 1 of 2: phosphoribosylformylglycinamidine synthase (EC 6.3.5.3); glutaminase (EC 3.5.1.2). Genes: purQ (CAB88_00855, A0A1W6WGQ9)
  N(2)-formyl-N(1)-(5-phospho-beta-D-ribosyl)glycinamide + L-glutamine + ATP + H2O = 2-formamido-N(1)-(5-O-phospho-beta-D-ribosyl)acetamidine + L-glutamate + ADP + phosphate + H(+) [RHEA:17129]
  L-glutamine + H2O = L-glutamate + NH4(+) [RHEA:15889]
Step 2 of 2: phosphoribosylformylglycinamidine cyclo-ligase (EC 6.3.3.1). Genes: purM (CAB88_00870, A0A1B1KZE2)
  2-formamido-N(1)-(5-O-phospho-beta-D-ribosyl)acetamidine + ATP = 5-amino-1-(5-phospho-beta-D-ribosyl)imidazole + ADP + phosphate + H(+) [RHEA:23032]

Sub-pathway: 5-amino-1-(5-phospho-D-ribosyl)imidazole-4-carboxylate from 5-amino-1-(5-phospho-D-ribosyl)imidazole (N5-CAIR route)
Step 1 of 2: 5-(carboxyamino)imidazole ribonucleotide synthase (EC 6.3.4.18). Genes: purK (CAB88_00835, A0A1W6WGS6)
  5-amino-1-(5-phospho-beta-D-ribosyl)imidazole + hydrogencarbonate + ATP = 5-carboxyamino-1-(5-phospho-D-ribosyl)imidazole + ADP + phosphate + 2 H(+) [RHEA:19317]
Step 2 of 2: 5-(carboxyamino)imidazole ribonucleotide mutase (EC 5.4.99.18). Genes: purE (CAB88_00830, A0A0B5XI48)
  5-carboxyamino-1-(5-phospho-D-ribosyl)imidazole + H(+) = 5-amino-1-(5-phospho-D-ribosyl)imidazole-4-carboxylate [RHEA:13193]

Sub-pathway: 5-amino-1-(5-phospho-D-ribosyl)imidazole-4-carboxamide from 5-amino-1-(5-phospho-D-ribosyl)imidazole-4-carboxylate
Step 1 of 2: phosphoribosylaminoimidazolesuccinocarboxamide synthase (EC 6.3.2.6). Genes: purC (CAB88_00845, A0A1B1KZ93)
  5-amino-1-(5-phospho-D-ribosyl)imidazole-4-carboxylate + L-aspartate + ATP = (2S)-2-[5-amino-1-(5-phospho-beta-D-ribosyl)imidazole-4-carboxamido]succinate + ADP + phosphate + 2 H(+) [RHEA:22628]
Step 2 of 2: adenylosuccinate lyase (EC 4.3.2.2). Genes: CAB88_00840 (A0A0G3E4T5)
  (2S)-2-[5-amino-1-(5-phospho-beta-D-ribosyl)imidazole-4-carboxamido]succinate = 5-amino-1-(5-phospho-beta-D-ribosyl)imidazole-4-carboxamide + fumarate [RHEA:23920]
  N(6)-(1,2-dicarboxyethyl)-AMP = fumarate + AMP [RHEA:16853]

Pathway: IMP biosynthesis via de novo pathway (purine metabolism) in Bacillus thuringiensis.
